A KEGG organism pathway
Organism: Salvelinus sp. IW2-2015 (Arctic char) (Eukaryotes > Animals > Fishes > other Teleostei)
Derived from the reference map by orthology, which does not show that the pathway is active here.

Reaction sequence 1
Step 1: [Protein]-L-serine => (Xyl)1 (Ser)1. UDP-D-xylose + [Protein]-L-serine <=> UDP + G00154 (R05925, EC 2.4.2.26). Catalysed by protein xylosyltransferase: 111980607, 112081339.
Step 2: (Xyl)1 (Ser)1 => (Gal)1 (Xyl)1 (Ser)1. UDP-D-galactose + G00154 <=> UDP + G00155 (R05926, EC 2.4.1.133). Catalysed by xylosylprotein 4-beta-galactosyltransferase: b4galt7 (112069378), 112080056.
Step 3: (Gal)1 (Xyl)1 (Ser)1 => (Gal)2 (Xyl)1 (Ser)1. UDP-D-galactose + G00155 <=> UDP + G00156 (R05927, EC 2.4.1.134). Catalysed by galactosylxylosylprotein 3-beta-galactosyltransferase: b3galt6 (111970598), 112080947.
Step 4: (Gal)2 (Xyl)1 (Ser)1 => (Gal)2 (GlcA)1 (Xyl)1 (Ser)1. UDP-D-glucuronate + G00156 <=> UDP + G00157 (R05928, EC 2.4.1.135). Catalysed by galactosylgalactosylxylosylprotein 3-beta-glucuronosyltransferase 3: b3gat3 (112071457).

Reaction sequence 2
Step 1: (Gal)2 (GlcA)1 (Xyl)1 (Ser)1 => (Gal)2 (GlcA)1 (GlcNAc)1 (Xyl)1 (Ser)1. UDP-N-acetyl-D-glucosamine + G00157 <=> UDP + G00162 (R05930, EC 2.4.1.223). Catalysed by alpha-1,4-N-acetylglucosaminyltransferase EXTL2: extl2 (111978960); alpha-1,4-N-acetylglucosaminyltransferase EXTL3: 111954206, 112069087.
Step 2: (Gal)2 (GlcA)1 (GlcNAc)1 (Xyl)1 (Ser)1 => (Gal)2 (GlcA)2 (GlcNAc)1 (Xyl)1 (Ser)1. UDP-D-glucuronate + G00162 <=> UDP + G00163 (R05935, EC 2.4.1.225). Catalysed by glucuronyl/N-acetylglucosaminyl transferase EXT1: 111954432, 111955132, 111955294, ext1b (111955814), ext1c (111955850), 111972462; glucuronyl/N-acetylglucosaminyl transferase EXT2: 111969484.
Step 3: (Gal)2 (GlcA)2 (GlcNAc)1 (Xyl)1 (Ser)1 => (Gal)2 (GlcA)2 (GlcNAc)2 (Xyl)1 (Ser)1. UDP-N-acetyl-D-glucosamine + G00163 <=> UDP + G00164 (R05936, EC 2.4.1.224). Catalysed by alpha-1,4-N-acetylglucosaminyltransferase EXTL3: 111954206, 112069087.

Further reactions
* G00164 + UDP-D-glucuronate <=> G00165 + UDP (R10138, EC 2.4.1.225). Catalysed by glucuronyl/N-acetylglucosaminyl transferase EXT1: 111954432, 111955132, 111955294, ext1b, ext1c, 111972462; glucuronyl/N-acetylglucosaminyl transferase EXT2: 111969484.
* G00165 + UDP-N-acetyl-D-glucosamine <=> G13062 + UDP (R10139, EC 2.4.1.224). Catalysed by glucuronyl/N-acetylglucosaminyl transferase EXT1: 111954432, 111955132, 111955294, ext1b, ext1c, 111972462; glucuronyl/N-acetylglucosaminyl transferase EXT2: 111969484.

Other genes on the map
* ndst1b (111950353): bifunctional heparan sulfate N-deacetylase/N-sulfotransferase 1 [K02576; EC 3.5.1.-, 2.8.2.8]
* 111951649: heparan sulfate glucosamine 3-O-sulfotransferase 1 [K01024; EC 2.8.2.23]
* 111951660: bifunctional heparan sulfate N-deacetylase/N-sulfotransferase 2 [K02577; EC 3.5.1.-, 2.8.2.8]
* 111953472: heparan sulfate 6-O-sulfotransferase HS6ST1 [K02514; EC 2.8.2.-]
* 111953564: heparan sulfate 6-O-sulfotransferase HS6ST1 [K02514; EC 2.8.2.-]
* 111953641: heparan sulfate 6-O-sulfotransferase HS6ST3 [K08103; EC 2.8.2.-]
* 111954179: heparan sulfate glucosamine 3-O-sulfotransferase 5-like [K08104; EC 2.8.2.23]
* 111956571: heparan sulfate 2-O-sulfotransferase HS2ST1 [K02513; EC 2.8.2.-]
* 111965397: bifunctional heparan sulfate N-deacetylase/N-sulfotransferase 1 isoform X1 [K02576; EC 3.5.1.-, 2.8.2.8]
* hs3st1 (111965911): heparan sulfate glucosamine 3-O-sulfotransferase 1 [K01024; EC 2.8.2.23]
* 111967238: heparan sulfate 6-O-sulfotransferase HS6ST2 [K08102; EC 2.8.2.-]
* hs3st3l (111967865): heparan sulfate glucosamine 3-O-sulfotransferase 3A1 [K07809; EC 2.8.2.30]
* 111967973: heparan sulfate glucosamine 3-O-sulfotransferase 3B1 [K07809; EC 2.8.2.30]
* si:ch211-216b21.2 (111967976): heparan sulfate glucosamine 3-O-sulfotransferase 3A1 isoform X1 [K07809; EC 2.8.2.30]
* hs6st1b (111973013): heparan sulfate 6-O-sulfotransferase HS6ST1 [K02514; EC 2.8.2.-]
* 111973210: heparan sulfate 6-O-sulfotransferase HS6ST2 [K08102; EC 2.8.2.-]
* 111973482: heparan sulfate glucosamine 3-O-sulfotransferase 5 [K08104; EC 2.8.2.23]
* 111974576: heparan sulfate glucosamine 3-O-sulfotransferase 1 [K01024; EC 2.8.2.23]
* hs6st3b (111975860): heparan sulfate 6-O-sulfotransferase HS6ST3 [K08103; EC 2.8.2.-]
* 111977387: heparan sulfate glucosamine 3-O-sulfotransferase 3A1-like [K07809; EC 2.8.2.30]
* 111977395: heparan sulfate glucosamine 3-O-sulfotransferase 1-like [K01024; EC 2.8.2.23]
* 111977593: bifunctional heparan sulfate N-deacetylase/N-sulfotransferase 2 [K02577; EC 3.5.1.-, 2.8.2.8]
* 111978004: heparan sulfate glucosamine 3-O-sulfotransferase 3B1 [K07809; EC 2.8.2.30]
* 111978513: heparan sulfate glucosamine 3-O-sulfotransferase 2-like [K07808; EC 2.8.2.29]
* 111979155: heparan sulfate 2-O-sulfotransferase HS2ST1 [K02513; EC 2.8.2.-]
* 111980203: heparan sulfate glucosamine 3-O-sulfotransferase 3B1-like [K07809; EC 2.8.2.30]
* 111980408: heparan sulfate glucosamine 3-O-sulfotransferase 2-like [K07808; EC 2.8.2.29]
* glceb (111980622): D-glucuronyl C5-epimerase [K01793; EC 5.1.3.17]
* 111981488: heparan sulfate glucosamine 3-O-sulfotransferase 2-like [K07808; EC 2.8.2.29]
* 111981631: heparan sulfate glucosamine 3-O-sulfotransferase 3B1-like [K07809; EC 2.8.2.30]
* 112071282: heparan sulfate glucosamine 3-O-sulfotransferase 6-like [K07809; EC 2.8.2.30]
* 112071302: heparan sulfate glucosamine 3-O-sulfotransferase 1-like [K01024; EC 2.8.2.23]
* 112071550: heparan sulfate 6-O-sulfotransferase HS6ST3 [K08103; EC 2.8.2.-]
* 112079243: heparan sulfate glucosamine 3-O-sulfotransferase 3B1-like [K07809; EC 2.8.2.30]
* 112080912: heparan sulfate 6-O-sulfotransferase HS6ST3 [K08103; EC 2.8.2.-]

Compounds on the reference map, across all species
Acetate; 3'-Phosphoadenylyl sulfate; Adenosine 3',5'-bisphosphate; [Protein]-L-serine; (Xyl)1 (Ser)1; (Gal)1 (Xyl)1 (Ser)1; (Gal)2 (Xyl)1 (Ser)1; (Gal)2 (GlcA)1 (Xyl)1 (Ser)1; (Gal)2 (GlcA)1 (GlcNAc)1 (Xyl)1 (Ser)1; (Gal)2 (GlcA)2 (GlcNAc)1 (Xyl)1 (Ser)1; (Gal)2 (GlcA)2 (GlcNAc)2 (Xyl)1 (Ser)1

Name of this pathway: Glycosaminoglycan biosynthesis - heparan sulfate / heparin - Salvelinus sp. IW2-2015 (Arctic char)
KEGG pathway salp00534
Class: Metabolism > Glycan biosynthesis and metabolism

Heparan sulfate (HS) and heparin (Hep) are glycosaminoglycans with repeating disaccharide units that consist of alternating residues of alpha-D-glucosamine (GlcN) and uronic acid, the latter being either beta-D-glucuronic acid (GlcA) or alpha-L-iduronic acid (IdoA). In these sugar residues, sulfation modification may be performed at various positions. Structural studies show that Hep possesses a higher degree of sulfation than HS. The biosynthesis of HS/Hep occurs with the addition of the first GlcNAc residue by EXTL3 glycosyltransferase after completion of tetrasaccharide linkage region attached to serine residue of a core protein. The chain polymeraization is then catalyzed by EXT1 and EXT2 transferases. As the chain polymerizes, HS/Hep undergoes a series of modification reactions including N-deacetylation, N-sulfation, epimerization, and subsequently O-sulfation. As final products of biosynthesis, HS is present in the form of hepran sulfate proteoglycan (HSPG) whereas Hep exists as a sugar chain without a core protein. The proteoglycan families with HS, as well as CS (chondroitin sulfate), DS (dermatan sulfate), and KS (keratan sulfate), are composed of two main types depending on the subcellular locations: cell membrane and extracellular matrix. HS/Hep has been shown to bind to a variety of molecules, such as growth factors, chemokines, morphogens, and extracellular matrix components.

Modules complete in this genome
* Glycosaminoglycan biosynthesis, linkage tetrasaccharide (M00057)
* Glycosaminoglycan biosynthesis, heparan sulfate backbone (M00059)

Related pathways
* Glycosaminoglycan degradation
